# Inositol phosphate metabolism - Paenilisteria newyorkensis
KEGG pathway lnw00562
Organism: Paenilisteria newyorkensis (Prokaryotes > Bacteria > Bacilli > Paenilisteria)
Derived from the reference map by orthology, which does not show that the pathway is active here.
Class: Metabolism > Carbohydrate metabolism

Reactions
- 1D-myo-Inositol 3-phosphate => myo-Inositol. 1D-myo-Inositol 3-phosphate + H2O <=> myo-Inositol + Orthophosphate (R01187, EC 3.1.3.25). Catalysed by myo-inositol-1(or 4)-monophosphatase: OTR81_10090.
- Inositol 1-phosphate => myo-Inositol. Inositol 1-phosphate + H2O <=> myo-Inositol + Orthophosphate (R01185, EC 3.1.3.25). Catalysed by myo-inositol-1(or 4)-monophosphatase: OTR81_10090.
- 2-Deoxy-5-keto-D-gluconic acid 6-phosphate => Glycerone phosphate + 3-Oxopropanoate. 2-Deoxy-5-keto-D-gluconic acid 6-phosphate <=> 3-Oxopropanoate + Glycerone phosphate (R05378, EC 4.1.2.29). Catalysed by 6-phospho-5-dehydro-2-deoxy-D-gluconate aldolase: fba (OTR81_02485).
- Glycerone phosphate => D-Glyceraldehyde 3-phosphate. D-Glyceraldehyde 3-phosphate <=> Glycerone phosphate (R01015, EC 5.3.1.1). Catalysed by triosephosphate isomerase (TIM): tpiA (OTR81_01560).
- myo-Inositol 4-phosphate => myo-Inositol. myo-Inositol 4-phosphate + H2O <=> myo-Inositol + Orthophosphate (R01186, EC 3.1.3.25). Catalysed by myo-inositol-1(or 4)-monophosphatase: OTR81_10090.
